Organism: Marichromatium purpuratum 984. Proteins placed by automatic annotation (unreviewed entries).

Other members. Genes: MARPU_00300 (W0DYV9), MARPU_08625 (W0E332), MARPU_08630 (W0E3X5)

Pathway: Fe-Mo cofactor biosynthesis (cofactor biosynthesis) in Marichromatium purpuratum 984.
